Penicillin and cephalosporin biosynthesis in Pseudomonas urethralis
Subsystem of 2740517.4 (emmamglass/ProbioticsAndWomensHealth), a genome-scale metabolic model of Pseudomonas urethralis. It holds 6 reactions and 7 genes.
The model file names no subsystems; reactions are grouped by the subsystem or pathway that their identifiers have in BiGG, VMH, KEGG or MetaCyc, so a group may be only a fragment of its pathway.
Identifiers like ppi:YSA_04456 are KEGG genes, often of other species, which seem to stand in for this genome's matching genes.

1. (7R)-7-(4-carboxybutanamido)cephalosporanate amidohydrolase (rxn05112_c), EC 3.5.1.93
   7-Glutarylaminocephalosporanate + H2O <=> 7-ACA + Glutarate  (cytosol)
   Genes: ag:AAF64242

2. Penicillin amidohydrolase (rxn06112_c), EC 3.5.1.11
   Penam + H2O <=> 6-Aminopenicillanate + Carboxylic acid  (cytosol)
   Genes: ppi:YSA_04456 or glj:GKIL_2080

3. rxn03615 (rxn03615_c)
   7a-Hydroxy-o-carbamoyl-deacetylcephalosporin C + S-Adenosyl-L-methionine <=> Cephamycin C + S-Adenosyl-homocysteine + H+  (cytosol)
   Genes: psuu:Psuf_059730

4. N-(5-Amino-5-Carboxypentanoyl)-L-Cysteinyl-D-Valine Synthase (rxn19004_c), EC 6.3.2.26
   H2O + 3 ATP + L-Cysteine + L-Valine + L-2-Aminoadipate => 3 PPi + 3 AMP + 6 H+ + ACV  (cytosol)
   Genes: aab:A4R43_03220

5. rxn03327 (rxn03327_c), EC 1.21.3.1
   ACV + O2 => 2 H2O + Isopenicillin N  (cytosol)
   Genes: psuu:Psuf_059690

6. rxn02896 (rxn02896_c), EC 5.1.1.17
   Isopenicillin N <=> Penicillin N  (cytosol)
   Genes: scs:Sta7437_0179